Organism: Hordeum vulgare
Source: MapMan bin assignment (PLAZA 5.0)

Genes assigned to this bin (3):
- Horvu_MOREX_3H01G244400
- Horvu_MOREX_3H01G243400
- Horvu_MOREX_3H01G244100

MapMan bin: Amino acid metabolism > amino acid racemization > PLP-independent amino acid racemase
Identifier: 4.3.2
Parent bin: Amino acid metabolism > amino acid racemization
